Organism: Asparagus officinalis

Inferred computationally, by protein orthology, from the curated rice pathway; names of forms and residue numbers follow that pathway's proteins.

Steps in order:

Reaction 1: alpha,alpha-trehalase
H2O + alpha,alpha'-trehalose -> 2 beta-D-glucose
Location: cytosol
Enzyme or catalyst: A4U43_C10F9560, alpha,alpha-trehalase activity (EC 3.2.1.28)
Where:
  beta-D-glucose = D-glucopyranose
Leads to: step 2

Reaction 2: Glucokinase
beta-D-glucose + ATP -> beta-D-glucose-6-phosphate + ADP + H+
Location: cytosol
Enzyme or catalyst: glucokinase, glucokinase activity (EC 2.7.1.2)
Where:
  glucokinase = any of Homologues of hexokinase 3 (LOC_OS01G71320), Homologues of LOC_Os07g09890
  Homologues of hexokinase 3 (LOC_OS01G71320) = any of LOC109843425, LOC109848950
  Homologues of LOC_Os07g09890 = any of LOC109827958, LOC109828255

Genes (5): A4U43_C10F9560, LOC109827958, LOC109828255, LOC109843425, LOC109848950

Pathway: Trehalose degradation II
Plant Reactome R-AOF-1119601; GO: trehalose catabolic process (GO:0005993)

Parent pathway: Carbohydrate metabolism